Target: Ifna11
Organism: Mus musculus (translated from human by orthology)
Identifier: Q61716
Protein name: Interferon alpha-11

Regulation collected from pathway and interaction resources:
Irf3 (Interferon regulatory factor 3) activates Ifna11 [HINT, KEGG; PMID 11303025, 14668346, 19349300]
Irf7 (Interferon regulatory factor 7) activates Ifna11 [HINT, Wang; PMID 14668346, 19349300]
Il2 (Interleukin-2) activates Ifna11 [HPRD, Wang; PMID 3262520]
Signalling regulators without a cited paper, each activates Ifna11: Adra1d, Cyrib, Fos, Ifnb1, Ifng, Ifnl2, Ifnl3, Il4, Jun, Lbr, Ltf, Mas1, Mx2, Myom2, Rela, Stat4, Ticam1, Tlr7, Tlr9 [Wang]; Nfkb1 [KEGG, Wang]
Signalling regulators without a cited paper, each inhibits Ifna11: Map2k1, Prdm1, Ptpn11, Socs1, Socs3 [Wang]
Signalling regulators without a cited paper, each acts on Ifna11: Rps6ka5, Rps6kb1 [PhosphoPoint]
Stat1 activates (majority of sources) or inhibits Ifna11 [CytReg, ExTRI, PAZAR, RegNetwork, TRED, TRRUST, DoRothEA confidence D; PMID 10406469, 10586107, 11244574, 11566724, 11591697, 11909852, 11972347, 12356687, 12748307, 1315834, 14978477, 15467722, 15664995, 15714000, 17050680, 17374731, 1756724, 17617740, 17689680, 18024894, 1833631, 18562017, 18616672, 18778729, 19135978, 19561067, 20526365, 20585034, 21659501, 22252317, 22479354, 22589541, 23598529, 7796811, 8034722, 8444884, 8454630, 8509377, 8683106, 8805641, 9325014]
Irf1 (Interferon regulatory factor 1) induces transcription of Ifna11 [CytReg, ExTRI, GEREDB, TFe, TRRUST, DoRothEA confidence A; PMID 10321737, 10358173, 10406469, 11473119, 12077266, 12466898, 1371248, 14581002, 15699120, 15722233, 1614874, 1712401, 17617740, 17785777, 19929594, 23542606, 23670564, 2475256, 27012395, 2911367, 7507207, 7559730, 7606736, 7687740, 7957048, 8004672, 8052267, 8062214, 8621447, 8805641, 9078371, 9315689, 9446577, 9625761, 9707562, 9786932, 9831185]
Irf3 (Interferon regulatory factor 3) induces transcription of Ifna11 [CytReg, ExTRI, KEGG, TRRUST, DoRothEA confidence A; PMID 10048763, 10692430, 10933732, 10938111, 11162841, 11303025, 11473119, 11846978, 11884139, 12242290, 12821121, 12829834, 15331713, 15741273, 16380379, 16641293, 17785777, 18539711, 18851954, 19193793, 19349300, 20047764, 20638368, 21795596, 22593165, 23028052, 24185615, 24278020, 24535579, 27012395, 8524823, 9446577, 9707562, 9786932, 9877175, 9891032]
Irf7 (Interferon regulatory factor 7) induces transcription of Ifna11 [CytReg, ExTRI, GEREDB, KEGG, NTNU.Curated, SIGNOR, TRRUST, DoRothEA confidence A; PMID 10692430, 10933732, 10938111, 11162841, 11303025, 11473119, 11884139, 12077266, 12138184, 12242290, 15265881, 15699120, 16014964, 16175599, 16251417, 16380379, 16612387, 17236232, 17702615, 17785777, 19349300, 19557165, 19798431, 21670437, 21940674, 24185615, 27012395, 9786932, 9877175]
Irf2 (Interferon regulatory factor 2) induces transcription of Ifna11 [CytReg, ExTRI; PMID 10321737, 10454342, 1712401, 17202361, 2475256, 7507207, 7559730, 7687740, 8004672, 8062214, 8805641, 9268360, 9625761]
Irf5 (Interferon regulatory factor 5) induces transcription of Ifna11 [CytReg, ExTRI, GOA, KEGG, TRRUST, DoRothEA confidence D; PMID 11303025, 12138184, 12600985, 15805103, 17301153, 18332133, 18824541, 20935208, 21133648]
Irf8 (Interferon regulatory factor 8) induces transcription of Ifna11 [CytReg, ExTRI; PMID 10590072, 17702615, 17785777, 18055870, 7678054]
Rela (Transcription factor p65) induces transcription of Ifna11 [ExTRI, KEGG, TRRUST, DoRothEA confidence A; PMID 15331713, 7957928, 8035474, 9446577]
Nfkb1 (Nuclear factor NF-kappa-B p105 subunit) induces transcription of Ifna11 [ExTRI, HOCOMOCO, KEGG, TRRUST, DoRothEA confidence C; PMID 15331713, 7957928, 8035474]
Brca1 (Breast cancer type 1 susceptibility protein homolog) induces transcription of Ifna11 [TRRUST; PMID 17374731]
Creb1 (Cyclic AMP-responsive element-binding protein 1) induces transcription of Ifna11 [ExTRI, NTNU.Curated; PMID 16380379]
Elf4 (ETS-related transcription factor Elf-4) induces transcription of Ifna11 [CytReg; PMID 24185615]
Hdac3 (Histone deacetylase 3) represses transcription of Ifna11 [TRRUST; PMID 22685561]
Mafb (Transcription factor MafB) induces transcription of Ifna11 [CytReg; PMID 20581830]
Myc (Myc proto-oncogene protein) represses transcription of Ifna11 [TRRUST, DoRothEA confidence D; PMID 16270532]
Pitx1 (Pituitary homeobox 1) inhibits (majority of sources) or activates Ifna11 [CytReg, ExTRI, TRRUST, DoRothEA confidence D; PMID 12242290]